Vitamin B12 metabolism in Streptococcus cristatus ATCC 51100
Subsystem of AGORA2 Streptococcus cristatus ATCC 51100, a genome-scale metabolic model of Streptococcus cristatus ATCC 51100, version 2.01. It holds 5 reactions.

1. Cobinamide adenyltransferase, EC 2.5.1.17
   ATP + Cobinamide + H+ <=> Adenosyl cobinamide + triphosphate(5-)  (cytosol)

2. Adenosyl cobinamide kinase, EC 2.7.1.156
   Adenosyl cobinamide + ATP => Adenosyl cobinamide phosphate + ADP + H+  (cytosol)

3. Adenosyl cobinamide phosphate guanyltransferase, EC 2.7.1.156
   Adenosyl cobinamide phosphate + GTP + H+ => Adenosine-GDP-cobinamide + Diphosphate  (cytosol)

4. Adenosylcobalamin 5-phosphate synthase, EC 3.1.3.73
   Adenosine-GDP-cobinamide + N1-(alpha-D-ribosyl)-5,6-dimethylbenzimidazole => Adenosylcobalamin + GMP + H+  (cytosol)

5. alpha-ribazole 5-phosphate phosphatase, EC 3.1.3.-
   N1-(5-Phospho-alpha-D-ribosyl)-5,6-dimethylbenzimidazole + H2O => phosphate + N1-(alpha-D-ribosyl)-5,6-dimethylbenzimidazole  (cytosol)